Transport, Outer Membrane Porin in Cellvibrio japonicus Ueda107
Subsystem of EMBL GEMs Cellvibrio japonicus Ueda107, a genome-scale metabolic model of Cellvibrio japonicus Ueda107. It holds 148 reactions and 6 genes.
The model file names no subsystems; reactions are grouped by the subsystem or pathway that their identifiers have in BiGG, VMH, KEGG or MetaCyc, so a group may be only a fragment of its pathway.

1. D Glycerate 2 phosphate transport via diffusion extracellular to periplasm
   D-Glycerate 2-phosphate [extracellular space] <=> D-Glycerate 2-phosphate [periplasm]
   Genes: WP_012486909.1

2. 3 hydroxyphenylacetic acid transport via diffusion extracellular to periplasm
   3 Hydroxyphenylacetic acid [extracellular space] <=> 3 Hydroxyphenylacetic acid [periplasm]
   Genes: WP_012486909.1 or WP_012486911.1

3. LalaDgluMdap (tripeptide) transport via diffusion (extracellular to periplasm)
   L-alanine-D-glutamate-meso-2,6-diaminoheptanedioate [extracellular space] <=> L-alanine-D-glutamate-meso-2,6-diaminoheptanedioate [periplasm]
   Genes: WP_012487873.1

4. 3 Phospho D glycerate transport via diffusion extracellular to periplasm
   3-Phospho-D-glycerate [extracellular space] <=> 3-Phospho-D-glycerate [periplasm]
   Genes: WP_012486909.1

5. 4-hydroxyphenylacetaldehyde transport via diffusion (extracellular to periplasm)
   4-Hydroxyphenylacetaldehyde [extracellular space] <=> 4-Hydroxyphenylacetaldehyde [periplasm]
   Genes: WP_012487873.1

6. LalaDgluMdapDala (pentapeptide) transport via diffusion (extracellular to periplasm)
   L-alanine-D-glutamate-meso-2,6-diaminoheptanedioate-D-alanine [extracellular space] <=> L-alanine-D-glutamate-meso-2,6-diaminoheptanedioate-D-alanine [periplasm]
   Genes: WP_012487873.1

7. 4-aminobutyrate transport via diffusion (extracellular to periplasm)
   4-Aminobutanoate [extracellular space] <=> 4-Aminobutanoate [periplasm]
   Genes: WP_012487873.1

8. Acetaldehyde transport via diffusion (extracellular to periplasm)
   Acetaldehyde [extracellular space] <=> Acetaldehyde [periplasm]
   Genes: WP_012487873.1

9. Cisaconitat transport via diffusion extracellular to periplasm
   Cis-Aconitate [extracellular space] <=> Cis-Aconitate [periplasm]
   Genes: WP_012486909.1

10. O-Acetyl-L-serine transport via diffusion (extracellular to periplasm)
   O-Acetyl-L-serine [extracellular space] <=> O-Acetyl-L-serine [periplasm]
   Genes: WP_012487873.1

11. Acetate transport via diffusion (extracellular to periplasm)
   Acetate [extracellular space] <=> Acetate [periplasm]
   Genes: WP_012486684.1 or WP_012487026.1 or WP_012487873.1

12. Agmatine transport via diffusion (extracellular to periplasm)
   Agmatine [extracellular space] <=> Agmatine [periplasm]
   Genes: WP_012487873.1

13. D-alanyl-D-alanine (DalaDala) transport via diffusion (extracellular to periplasm)
   D-Alanyl-D-alanine [extracellular space] <=> D-Alanyl-D-alanine [periplasm]
   Genes: WP_012487873.1

14. L-alanine transport via diffusion (extracellular to periplasm)
   L-Alanine [extracellular space] <=> L-Alanine [periplasm]
   Genes: WP_012487873.1

15. GlcNAc-anhMurNAc transport via diffusion (extracellular to periplasm)
   N-Acetyl-D-glucosamine(anhydrous)N-Acetylmuramic acid [extracellular space] <=> N-Acetyl-D-glucosamine(anhydrous)N-Acetylmuramic acid [periplasm]
   Genes: WP_012487873.1

16. L-arabinose transport via diffusion (extracellular to periplasm)
   L-Arabinose [extracellular space] <=> L-Arabinose [periplasm]
   Genes: WP_012487873.1

17. L-arginine transport via diffusion (extracellular to periplasm)
   L-Arginine [extracellular space] <=> L-Arginine [periplasm]
   Genes: WP_012487873.1

18. L-asparagine transport via diffusion (extracellular to periplasm)
   L-Asparagine [extracellular space] <=> L-Asparagine [periplasm]
   Genes: WP_012487873.1

19. Arsenite transport via diffusion (extracellular to periplasm)
   Arsenite [extracellular space] <=> Arsenite [periplasm]
   Genes: WP_012487873.1

20. L-aspartate transport via diffusion (extracellular to periplasm)
   L-Aspartate [extracellular space] <=> L-Aspartate [periplasm]
   Genes: WP_012487873.1

21. Butanesulfonate transport via diffusion (extracellular to periplasm)
   Butanesulfonate [extracellular space] <=> Butanesulfonate [periplasm]
   Genes: WP_012486684.1 or WP_012487026.1 or WP_012487873.1

22. Butyrate transport via diffusion (extracellular to periplasm)
   Butyrate (n-C4:0) [extracellular space] <=> Butyrate (n-C4:0) [periplasm]
   Genes: WP_012486684.1 or WP_012487026.1 or WP_012487873.1

23. Calcium (Ca+2) transport via diffusion (extracellular to periplasm), EC 3.6.3.8
   Calcium [extracellular space] <=> Calcium [periplasm]
   Genes: WP_012486684.1 or WP_012487026.1 or WP_012487873.1

24. Cadmium (Cd+2) transport via diffusion (extracellular to periplasm)
   Cadmium [extracellular space] <=> Cadmium [periplasm]
   Genes: WP_012486684.1 or WP_012487026.1 or WP_012487873.1

25. L-Cysteinylglycine transport via diffusion (extracellular to periplasm)
   Cys-Gly [extracellular space] <=> Cys-Gly [periplasm]
   Genes: WP_012487873.1

26. Choline transport via diffusion (extracellular to periplasm)
   Choline [extracellular space] <=> Choline [periplasm]
   Genes: WP_012487873.1

27. Cellobiose transport transport via diffusion extracellular to periplasm
   Cellobiose [extracellular space] <=> Cellobiose [periplasm]
   Genes: WP_012486909.1 or WP_012486911.1

28. Cellobiose transport via permease
   Cellobiose [periplasm] => Cellobiose [cytosol]

29. Chloride (Cl-1) transport via diffusion (extracellular to periplasm)
   Chloride [extracellular space] <=> Chloride [periplasm]
   Genes: WP_012486684.1 or WP_012487026.1 or WP_012487873.1

30. CO2 transport via diffusion (extracellular to periplasm)
   CO2 [extracellular space] <=> CO2 [periplasm]
   Genes: WP_012486684.1 or WP_012487026.1 or WP_012487873.1

31. Cobalt (Co+2) transport via diffusion (extracellular to periplasm)
   Co2+ [extracellular space] <=> Co2+ [periplasm]
   Genes: WP_012486684.1 or WP_012487026.1 or WP_012487873.1

32. Copper (Cu+2) transport via diffusion (extracellular to periplasm)
   Cu2+ [extracellular space] <=> Cu2+ [periplasm]
   Genes: WP_012486684.1 or WP_012487026.1 or WP_012487873.1

33. Copper (Cu+1) transport via diffusion (extracellular to periplasm)
   Cu+ [extracellular space] <=> Cu+ [periplasm]
   Genes: WP_012486684.1 or WP_012487026.1 or WP_012487873.1

34. Cyanide transport via diffusion (extracellular to periplasm)
   Hydrogen cyanide [extracellular space] <=> Hydrogen cyanide [periplasm]
   Genes: WP_012487873.1

35. Cyanate transport via diffusion (extracellular to periplasm)
   Cyanate [extracellular space] <=> Cyanate [periplasm]
   Genes: WP_012487873.1

36. L-cysteine transport via diffusion (extracellular to periplasm)
   L-Cysteine [extracellular space] <=> L-Cysteine [periplasm]
   Genes: WP_012487873.1

37. Cytidine transport via diffusion (extracellular to periplasm)
   Cytidine [extracellular space] <=> Cytidine [periplasm]
   Genes: WP_012487873.1

38. D-Alanine transport via diffusion (extracellular to periplasm)
   D-Alanine [extracellular space] <=> D-Alanine [periplasm]
   Genes: WP_012487873.1

39. 1,5-Diaminopentane transport via diffusion (extracellular to periplasm)
   1,5-Diaminopentane [extracellular space] <=> 1,5-Diaminopentane [periplasm]
   Genes: WP_012487873.1

40. D-arabinose transport via diffusion (extracellular to periplasm)
   D Arabinose [extracellular space] <=> D Arabinose [periplasm]
   Genes: WP_012486909.1 or WP_012486911.1

41. Decanoate transport via diffusion (extracellular to periplasm)
   Decanoate (n-C10:0) [extracellular space] <=> Decanoate (n-C10:0) [periplasm]
   Genes: WP_012487873.1

42. Dihydroxyacetone transport via diffusion (extracellular to periplasm)
   Dihydroxyacetone [extracellular space] <=> Dihydroxyacetone [periplasm]
   Genes: WP_012487873.1

43. D-lactate transport via diffusion (extracellular to periplasm)
   D-Lactate [extracellular space] <=> D-Lactate [periplasm]
   Genes: WP_012487873.1

44. Dimethyl sulfoxide transport via diffusion (extracellular to periplasm)
   Dimethyl sulfoxide [extracellular space] <=> Dimethyl sulfoxide [periplasm]
   Genes: WP_012487873.1

45. Dimethyl sulfide transport via diffusion (extracellular to periplasm)
   Dimethyl sulfide [extracellular space] <=> Dimethyl sulfide [periplasm]
   Genes: WP_012487873.1

46. Deoxyribose transport via diffusion extracellular to periplasm
   Deoxyribose [extracellular space] <=> Deoxyribose [periplasm]
   Genes: WP_012486909.1

47. Ethanesulfonate transport via diffusion (extracellular to periplasm)
   Ethanesulfonate [extracellular space] <=> Ethanesulfonate [periplasm]
   Genes: WP_012486684.1 or WP_012487026.1 or WP_012487873.1

48. Ethanol transport via diffusion (extracellular to periplasm)
   Ethanol [extracellular space] <=> Ethanol [periplasm]
   Genes: WP_012486684.1 or WP_012487026.1 or WP_012487873.1

49. Formaldehyde transport via diffusion (extracellular to periplasm)
   Formaldehyde [extracellular space] <=> Formaldehyde [periplasm]
   Genes: WP_012487873.1

50. Iron (II) transport via diffusion (extracellular to periplasm)
   Fe2+ [extracellular space] <=> Fe2+ [periplasm]
   Genes: WP_012486684.1 or WP_012487026.1 or WP_012487873.1

51. Iron (III) transport via diffusion (extracellular to periplasm)
   Fe3+ [extracellular space] <=> Fe3+ [periplasm]
   Genes: WP_012486684.1 or WP_012487026.1 or WP_012487873.1

52. Formamide transport via diffusion extracellular to periplasm
   Formamide [extracellular space] <=> Formamide [periplasm]
   Genes: WP_012486909.1

53. D-fructose transport via diffusion (extracellular to periplasm)
   D-Fructose [extracellular space] <=> D-Fructose [periplasm]
   Genes: WP_012487873.1

54. L-fucose transport via diffusion (extracellular to periplasm)
   L-Fucose [extracellular space] <=> L-Fucose [periplasm]
   Genes: WP_012487873.1

55. Fumarate transport via diffusion (extracellular to periplasm)
   Fumarate [extracellular space] <=> Fumarate [periplasm]
   Genes: WP_012487873.1

56. Glycero-3-phosphocholine transport via diffusion (extracellular to periplasm)
   Sn-Glycero-3-phosphocholine [extracellular space] <=> Sn-Glycero-3-phosphocholine [periplasm]
   Genes: WP_012487873.1

57. Glycero-3-phosphoethanolamine transport via diffusion (extracellular to periplasm)
   Sn-Glycero-3-phosphoethanolamine [extracellular space] <=> Sn-Glycero-3-phosphoethanolamine [periplasm]
   Genes: WP_012487873.1

58. Glycerophoglycerol transport via diffusion (extracellular to periplasm)
   Glycerophosphoglycerol [extracellular space] <=> Glycerophosphoglycerol [periplasm]
   Genes: WP_012487873.1

59. Glycero-3-phospho-1-inositol transport via diffusion (extracellular to periplasm)
   Sn-Glycero-3-phospho-1-inositol [extracellular space] <=> Sn-Glycero-3-phospho-1-inositol [periplasm]
   Genes: WP_012487873.1

60. Glycerophosphserine transport via diffusion (extracellular to periplasm)
   Glycerophosphoserine [extracellular space] <=> Glycerophosphoserine [periplasm]
   Genes: WP_012487873.1

61. D-galactarte transport via diffusion (extracellular to periplasm)
   D-Galactarate [extracellular space] <=> D-Galactarate [periplasm]
   Genes: WP_012487873.1

62. D-galactose transport via diffusion (extracellular to periplasm)
   D-Galactose [extracellular space] <=> D-Galactose [periplasm]
   Genes: WP_012487873.1

63. D-galacturonate transport via diffusion (extracellular to periplasm)
   D-Galacturonate [extracellular space] <=> D-Galacturonate [periplasm]
   Genes: WP_012486684.1 or WP_012487026.1 or WP_012487873.1

64. D-gluconate transport via diffusion (extracellular to periplasm)
   D-Gluconate [extracellular space] <=> D-Gluconate [periplasm]
   Genes: WP_012487873.1

65. Glucose transport via diffusion (extracellular to periplasm)
   D-Glucose [extracellular space] <=> D-Glucose [periplasm]
   Genes: WP_012487873.1

66. D-glucuronat transport via diffusion (extracellular to periplasm)
   D-Glucuronate [extracellular space] <=> D-Glucuronate [periplasm]
   Genes: WP_012486684.1 or WP_012487026.1 or WP_012487873.1

67. L-glutamine transport via diffusion (extracellular to periplasm)
   L-Glutamine [extracellular space] <=> L-Glutamine [periplasm]
   Genes: WP_012487873.1

68. L-glutamate transport via diffusion (extracellular to periplasm)
   L-Glutamate [extracellular space] <=> L-Glutamate [periplasm]
   Genes: WP_012487873.1

69. Glycine betaine transport via diffusion (extracellular to periplasm)
   Glycine betaine [extracellular space] <=> Glycine betaine [periplasm]
   Genes: WP_012487873.1

70. Glycerol-2-phosphate transport via diffusion (extracellular to periplasm)
   Glycerol 2-phosphate [extracellular space] <=> Glycerol 2-phosphate [periplasm]
   Genes: WP_012487873.1

71. Glycerol-3-phosphate transport via diffusion (extracellular to periplasm)
   Glycerol 3-phosphate [extracellular space] <=> Glycerol 3-phosphate [periplasm]
   Genes: WP_012487873.1

72. D-glycerate transport via diffusion (extracellular to periplasm)
   (R)-Glycerate [extracellular space] <=> (R)-Glycerate [periplasm]
   Genes: WP_012487873.1

73. Glycolate transport via diffusion (extracellular to periplasm)
   Glycolate [extracellular space] <=> Glycolate [periplasm]
   Genes: WP_012487873.1

74. Glycerol transport via diffusion (extracellular to periplasm)
   Glycerol [extracellular space] <=> Glycerol [periplasm]
   Genes: WP_012486684.1 or WP_012487026.1 or WP_012487873.1

75. Glycine transport via diffusion (extracellular to periplasm)
   Glycine [extracellular space] <=> Glycine [periplasm]
   Genes: WP_012487873.1

76. Glutathione transport via diffusion (extracellular to periplasm)
   Reduced glutathione [extracellular space] <=> Reduced glutathione [periplasm]
   Genes: WP_012487873.1

77. Hydrogen peroxide transport via diffusion (external)
   Hydrogen peroxide [extracellular space] <=> Hydrogen peroxide [periplasm]
   Genes: WP_012487873.1

78. H2O transport via diffusion (extracellular to periplasm)
   H2O [extracellular space] <=> H2O [periplasm]
   Genes: WP_012486684.1 or WP_012486930.1 or WP_012487026.1 or WP_012487873.1 (can also be spontaneous)

79. H2s transport via diffusion (extracellular to periplasm)
   Hydrogen sulfide [extracellular space] <=> Hydrogen sulfide [periplasm]
   Genes: WP_012487873.1

80. Hydrogen transport via diffusion (extracellular to periplasm)
   H2 [extracellular space] <=> H2 [periplasm]
   Genes: WP_012486684.1 or WP_012487026.1 or WP_012487873.1

81. Mercury (Hg+2) transport via diffusion (extracellular to periplasm)
   Hg2+ [extracellular space] <=> Hg2+ [periplasm]
   Genes: WP_012487873.1

82. L-histidine transport via diffusion (extracellular to periplasm)
   L-Histidine [extracellular space] <=> L-Histidine [periplasm]
   Genes: WP_012487873.1

83. L-homoserine transport via diffusion (extracellular to periplasm)
   L-Homoserine [extracellular space] <=> L-Homoserine [periplasm]
   Genes: WP_012487873.1

84. Proton transport via diffusion (extracellular to periplasm)
   H+ [extracellular space] <=> H+ [periplasm]
   Genes: WP_012486684.1 or WP_012487026.1 or WP_012487873.1

85. Hexanoate transport via diffusion (extracellular to periplasm)
   Hexanoate (n-C6:0) [extracellular space] <=> Hexanoate (n-C6:0) [periplasm]
   Genes: WP_012487873.1

86. Hypoxanthine transport via diffusion (extracellular to periplasm)
   Hypoxanthine [extracellular space] <=> Hypoxanthine [periplasm]
   Genes: WP_012486684.1 or WP_012487026.1 or WP_012487873.1

87. Citrate transport via diffusion extracellular to periplasm
   Isocitrate [extracellular space] <=> Isocitrate [periplasm]
   Genes: WP_012486909.1

88. L-isoleucine transport via diffusion (extracellular to periplasm)
   L-Isoleucine [extracellular space] <=> L-Isoleucine [periplasm]
   Genes: WP_012486684.1 or WP_012487026.1 or WP_012487873.1

89. Indole transport via diffusion (extracellular to periplasm)
   Indole [extracellular space] <=> Indole [periplasm]
   Genes: WP_012487873.1

90. Inositol transport via diffusion (extracellular to periplasm)
   Myo-Inositol [extracellular space] <=> Myo-Inositol [periplasm]
   Genes: WP_012487873.1

91. Isethionate transport via diffusion (extracellular to periplasm)
   Isethionic acid [extracellular space] <=> Isethionic acid [periplasm]
   Genes: WP_012486684.1 or WP_012487026.1 or WP_012487873.1

92. Potassium transport via diffusion (extracellular to periplasm)
   Potassium [extracellular space] <=> Potassium [periplasm]
   Genes: WP_012486684.1 or WP_012487026.1 or WP_012487873.1

93. Lactose transport via diffusion (extracellular to periplasm)
   Lactose [extracellular space] <=> Lactose [periplasm]
   Genes: WP_012487873.1

94. L-leucine transport via diffusion (extracellular to periplasm)
   L-Leucine [extracellular space] <=> L-Leucine [periplasm]
   Genes: WP_012486684.1 or WP_012487026.1 or WP_012487873.1

95. L-lactate transport via diffusion (extracellular to periplasm)
   L-Lactate [extracellular space] <=> L-Lactate [periplasm]
   Genes: WP_012487873.1

96. L-lysine transport via diffusion (extracellular to periplasm)
   L-Lysine [extracellular space] <=> L-Lysine [periplasm]
   Genes: WP_012486684.1 or WP_012487026.1 or WP_012487873.1

97. Malate transport via diffusion (extracellular to periplasm)
   L-Malate [extracellular space] <=> L-Malate [periplasm]
   Genes: WP_012487873.1

98. Melibiose transport via diffusion (extracellular to periplasm)
   Melibiose [extracellular space] <=> Melibiose [periplasm]
   Genes: WP_012487873.1

99. Methanol transport via diffusion (extracellular to periplasm)
   Methanol [extracellular space] <=> Methanol [periplasm]
   Genes: WP_012486684.1 or WP_012487026.1

100. Magnesium (Mg+2) transport via diffusion (extracellular to periplasm)
   Magnesium [extracellular space] <=> Magnesium [periplasm]
   Genes: WP_012486684.1 or WP_012487026.1 or WP_012487873.1

101. Manganese (Mn+2) transport via diffusion (extracellular to periplasm)
   Mn2+ [extracellular space] <=> Mn2+ [periplasm]
   Genes: WP_012486684.1 or WP_012487026.1 or WP_012487873.1

102. Molybdate transport via diffusion (extracellular to periplasm)
   Molybdate [extracellular space] <=> Molybdate [periplasm]
   Genes: WP_012486684.1 or WP_012487026.1 or WP_012487873.1

103. Methanesulfonate transport via diffusion (extracellular to periplasm)
   Methanesulfonate [extracellular space] <=> Methanesulfonate [periplasm]
   Genes: WP_012486684.1 or WP_012487026.1 or WP_012487873.1

104. Nitrious oxide transport via diffusion (extracellular to periplasm)
   Nitrous oxide [extracellular space] <=> Nitrous oxide [periplasm]
   Genes: WP_012487873.1

105. Nicotinic acid transport via diffusion (extracellular to periplasm)
   Nicotinate [extracellular space] <=> Nicotinate [periplasm]
   Genes: WP_012487873.1

106. Sodium transport via diffusion (extracellular to periplasm)
   Sodium [extracellular space] <=> Sodium [periplasm]
   Genes: WP_012486684.1 or WP_012487026.1 or WP_012487873.1

107. Ammonia transport via diffusion (extracellular to periplasm)
   Ammonium [extracellular space] <=> Ammonium [periplasm]
   Genes: WP_012486684.1 or WP_012487026.1 or WP_012487873.1 (can also be spontaneous)

108. Nickel transport via diffusion (extracellular to periplasm)
   Nickel [extracellular space] <=> Nickel [periplasm]
   Genes: WP_012486684.1 or WP_012487026.1 or WP_012487873.1

109. NMN transport via diffusion (extracellular to periplasm)
   NMN [extracellular space] <=> NMN [periplasm]
   Genes: WP_012487873.1

110. Nitrite transport via diffusion (extracellular to periplasm)
   Nitrite [extracellular space] <=> Nitrite [periplasm]
   Genes: WP_012486684.1 or WP_012487026.1 or WP_012487873.1

111. Nitrate transport via diffusion (extracellular to periplasm)
   Nitrate [extracellular space] <=> Nitrate [periplasm]
   Genes: WP_012486684.1 or WP_012487026.1 or WP_012487873.1

112. Nitric oxide transport via diffusion (extracellular to periplasm)
   Nitric oxide [extracellular space] <=> Nitric oxide [periplasm]
   Genes: WP_012487873.1

113. Oxygen transport via diffusion (extracellular to periplasm)
   O2 [extracellular space] <=> O2 [periplasm]
   Genes: WP_012487873.1

114. Oxaloacetate transport via diffusion extracellular to periplasm, EC 5.3.2.2
   Oxaloacetate [extracellular space] <=> Oxaloacetate [periplasm]
   Genes: WP_012486909.1

115. Octanoate transport via diffusion (extracellular to periplasm)
   Octanoate (n-C8:0) [extracellular space] <=> Octanoate (n-C8:0) [periplasm]
   Genes: WP_012487873.1

116. Ornithine transport via diffusion (extracellular to periplasm)
   Ornithine [extracellular space] <=> Ornithine [periplasm]
   Genes: WP_012487873.1

117. Phenethylacetaldehyde transport via diffusion (extracellular to periplasm)
   Phenylacetaldehyde [extracellular space] <=> Phenylacetaldehyde [periplasm]
   Genes: WP_012487873.1

118. Phosphate transport via diffusion (extracellular to periplasm)
   Phosphate [extracellular space] <=> Phosphate [periplasm]
   Genes: WP_012486684.1 or WP_012487026.1 or WP_012487873.1

119. Propionate transport via diffusion
   Propionate (n-C3:0) [extracellular space] <=> Propionate (n-C3:0) [periplasm]
   Genes: WP_012486684.1 or WP_012487026.1 or WP_012487873.1

120. 3-phenylpropionate transport via diffusion (extracellular to periplasm)
   Phenylpropanoate [extracellular space] <=> Phenylpropanoate [periplasm]
   Genes: WP_012487873.1

121. L-Prolinylglycine transport via diffusion (extracellular to periplasm)
   L-Prolinylglycine [extracellular space] <=> L-Prolinylglycine [periplasm]
   Genes: WP_012487873.1

122. L-proline transport via diffusion (extracellular to periplasm)
   L-Proline [extracellular space] <=> L-Proline [periplasm]
   Genes: WP_012487873.1

123. Putrescine transport via diffusion (extracellular to periplasm)
   Putrescine [extracellular space] <=> Putrescine [periplasm]
   Genes: WP_012487873.1

124. Pyruvate transport via diffusion (extracellular to periplasm)
   Pyruvate [extracellular space] <=> Pyruvate [periplasm]
   Genes: WP_012486684.1 or WP_012487026.1 or WP_012487873.1

125. Raffinose transport transport via diffusion extracellular to periplasm
   Raffinose [extracellular space] <=> Raffinose [periplasm]
   Genes: WP_012486909.1 or WP_012486911.1

126. Ribose transport via diffusion (extracellular to periplasm)
   D-Ribose [extracellular space] <=> D-Ribose [periplasm]
   Genes: WP_012487873.1

127. L-serine transport via diffusion (extracellular to periplasm)
   L-Serine [extracellular space] <=> L-Serine [periplasm]
   Genes: WP_012487873.1

128. Sulfite transport via diffusion (extracellular to periplasm)
   Sulfite [extracellular space] <=> Sulfite [periplasm]
   Genes: WP_012486684.1 or WP_012487026.1 or WP_012487873.1

129. Sulfate transport via diffusion (extracellular to periplasm)
   Sulfate [extracellular space] <=> Sulfate [periplasm]
   Genes: WP_012486684.1 or WP_012487026.1 or WP_012487873.1

130. Succinate transport via diffusion (extracellular to periplasm)
   Succinate [extracellular space] <=> Succinate [periplasm]
   Genes: WP_012487873.1

131. Sulfoaceate transport via diffusion (extracellular to periplasm)
   Sulfoacetate [extracellular space] <=> Sulfoacetate [periplasm]
   Genes: WP_012486684.1 or WP_012487026.1 or WP_012487873.1

132. Taurine transport via diffusion (extracellular to periplasm)
   Taurine [extracellular space] <=> Taurine [periplasm]
   Genes: WP_012486684.1 or WP_012487026.1 or WP_012487873.1

133. Thiocyanate transport via diffusion (extracellular to periplasm)
   Thiocyanate [extracellular space] <=> Thiocyanate [periplasm]
   Genes: WP_012487873.1

134. Tetrathionate transport via diffusion extracellular to periplasm
   Tetrathionate [extracellular space] <=> Tetrathionate [periplasm]
   Genes: WP_012486909.1

135. Thymidine transport via diffusion (extracellular to periplasm)
   Thymidine [extracellular space] <=> Thymidine [periplasm]
   Genes: WP_012487873.1

136. L-threonine transport via diffusion (extracellular to periplasm)
   L-Threonine [extracellular space] <=> L-Threonine [periplasm]
   Genes: WP_012487873.1

137. Trimethylamine N-oxide transport via diffusion (extracellular to periplasm)
   Trimethylamine N-oxide [extracellular space] <=> Trimethylamine N-oxide [periplasm]
   Genes: WP_012487873.1

138. Trimethylamine transport via diffusion (extracellular to periplasm)
   Trimethylamine [extracellular space] <=> Trimethylamine [periplasm]
   Genes: WP_012487873.1

139. Trehalose transport via diffusion (extracellular to periplasm)
   Trehalose [extracellular space] <=> Trehalose [periplasm]
   Genes: WP_012487873.1

140. Thiosulfate transport via diffusion (extracellular to periplasm)
   Thiosulfate [extracellular space] <=> Thiosulfate [periplasm]
   Genes: WP_012486684.1 or WP_012487026.1 or WP_012487873.1

141. Tyramine transport via diffusion (extracellular to periplasm)
   Tyramine [extracellular space] <=> Tyramine [periplasm]
   Genes: WP_012487873.1

142. L-tyrosine transport via diffusion (extracellular to periplasm)
   L-Tyrosine [extracellular space] <=> L-Tyrosine [periplasm]
   Genes: WP_012487873.1

143. L-valine transport via diffusion (extracellular to periplasm)
   L-Valine [extracellular space] <=> L-Valine [periplasm]
   Genes: WP_012486684.1 or WP_012487026.1 or WP_012487873.1

144. Xanthine transport via diffusion (extracellular to periplasm)
   Xanthine [extracellular space] <=> Xanthine [periplasm]
   Genes: WP_012487873.1

145. Xanthosine transport via diffusion (extracellular to periplasm)
   Xanthosine [extracellular space] <=> Xanthosine [periplasm]
   Genes: WP_012487873.1

146. D-xylose transport via diffusion (extracellular to periplasm)
   D-Xylose [extracellular space] <=> D-Xylose [periplasm]
   Genes: WP_012487873.1

147. L-xylulose transport via diffusion (extracellular to periplasm)
   L-Xylulose [extracellular space] <=> L-Xylulose [periplasm]
   Genes: WP_012487873.1

148. Zinc (Zn+2) transport via diffusion (extracellular to periplasm)
   Zinc [extracellular space] <=> Zinc [periplasm]
   Genes: WP_012486684.1 or WP_012487026.1 or WP_012487873.1

Genes: WP_012486909.1, WP_012486911.1, WP_012487873.1, WP_012486684.1, WP_012487026.1, WP_012486930.1